L-lysine degradation via saccharopine pathway in Paenimyroides viscosum

Class: Amino-acid degradation. Proteins placed by automatic annotation (unreviewed entries).

Sub-pathway: glutaryl-CoA from L-lysine
Step 6 of 6: dihydrolipoyllysine-residue succinyltransferase (EC 2.3.1.61). Genes: odhB (EG242_07840, A0A3P1B2V9)
  N(6)-[(R)-dihydrolipoyl]-L-lysyl-[protein] + succinyl-CoA = N(6)-[(R)-S(8)-succinyldihydrolipoyl]-L-lysyl-[protein] + CoA [RHEA:15213]
